Organism: Beauveria brongniartii RCEF 3172. Proteins placed by automatic annotation (unreviewed entries).

Sub-pathway: sulfite from sulfate
Step 1 of 3: sulfate adenylyltransferase (EC 2.7.7.4); adenylyl-sulfate kinase (EC 2.7.1.25). Genes: MET3 (BBO_04687, A0A167E9Q0)
  sulfate + ATP + H(+) = adenosine 5'-phosphosulfate + diphosphate [RHEA:18133]
  adenosine 5'-phosphosulfate + ATP = 3'-phosphoadenylyl sulfate + ADP + H(+) [RHEA:24152]
Step 2 of 3: adenylyl-sulfate kinase (EC 2.7.1.25). Genes: BBO_02974 (A0A167H5R5)
  adenosine 5'-phosphosulfate + ATP = 3'-phosphoadenylyl sulfate + ADP + H(+) [RHEA:24152]

Pathway: hydrogen sulfide biosynthesis (sulfur metabolism) in Beauveria brongniartii RCEF 3172.
